Cysteine and methionine metabolism in unclassified Tyzzerella (metagenomic species pangenome msp_0767)
Subsystem of Gut microbiome atlas model msp_0767, a genome-scale metabolic model of unclassified Tyzzerella (metagenomic species pangenome msp_0767). It holds 24 reactions.
The model file names no subsystems; reactions are grouped by the subsystem or pathway that their identifiers have in BiGG, VMH, KEGG or MetaCyc, so a group may be only a fragment of its pathway.

1. serine O-acetyltransferase, EC 2.3.1.30
   Acetyl-CoA + L-Serine -> CoA + O-Acetyl-L-serine  (cytosol)

2. O3-Acetyl-L-serine acetate-lyase (adding hydrogen sulfide), EC 2.5.1.47, 2.5.1.65, 4.2.99.8
   H2S + O-Acetyl-L-serine -> Acetate + H+ + L-Cysteine  (cytosol)

3. O-Acetyl-L-homoserine succinate-lyase (adding cysteine), EC 2.5.1.49, 4.2.99.9
   L-Cysteine + O-Acetyl-L-homoserine <-> Acetate + Cystathionine  (cytosol)

4. L-Cysteine L-homocysteine-lyase (deaminating), EC 4.1.99.1, 4.4.1.1, 4.4.1.8
   H2O + L-Cysteine -> NH3 + Pyruvate + H2S  (cytosol)

5. L-Cystine Lysteine-lyase (deaminating), EC 4.4.1.1, 4.4.1.8
   H2O + L-Cystine <-> NH3 + Pyruvate + Thiocysteine  (cytosol)

6. O-Acetyl-L-homoserine acetate-lyase (adding methanethiol), EC 2.5.1.49, 4.2.99.8, 4.2.99.10
   H2S + O-Acetyl-L-homoserine -> Acetate + H+ + Homocysteine  (cytosol)

7. S-Adenosyl-L-homocysteine hydrolase, EC 3.3.1.1
   Adenosine + Homocysteine -> H2O + S-Adenosyl-homocysteine  (cytosol)

8. S-Adenosyl-L-homocysteine homocysteinylribohydrolase, EC 3.2.2.9
   H2O + S-Adenosyl-homocysteine <-> Adenine + S-Ribosylhomocysteine  (cytosol)

9. Methylthioadenosine methylthioribohydrolase, EC 3.2.2.16, 3.2.2.9
   H2O + 5-Methylthioadenosine <-> Adenine + 5-Methylthio-D-ribose  (cytosol)

10. 5-Methyltetrahydrofolate:L-homocysteine S-methyltransferase, EC 2.1.1.13, 2.1.1.14
   5-Methyltetrahydrofolate + Homocysteine -> L-Methionine + Tetrahydrofolate  (cytosol)

11. ATP:L-methione S-adenosyltransferase, EC 2.5.1.6
   H2O + ATP + L-Methionine <-> Phosphate + PPi + S-Adenosyl-L-methionine  (cytosol)

12. S-Adenosyl-L-methionine:DNA (cytosine-5-)-methyltransferase, EC 2.1.1.37
   S-Adenosyl-L-methionine + DNA cytosine -> S-Adenosyl-homocysteine + H+ + DNA 5-methylcytosine  (cytosol)

13. L-Methionine methanethiol-lyase (deaminating), EC 4.4.1.11
   H2O + L-Methionine <-> NH3 + 2-Oxobutyrate + MTTL  (cytosol)

14. 5-Methyltetrahydropteroyltri-L-glutamate:L-homocysteine, EC 2.1.1.14
   5-Methyltetrahydropteroyltri-L-glutamate + Homocysteine -> L-Methionine + Tetrahydropteroyltri-L-glutamate  (cytosol)

15. O-Succinyl-L-homoserine succinate-lyase (adding cysteine), EC 2.5.1.48, 4.2.99.9, 2.5.1.-
   H2S + O-Succinyl-L-homoserine -> Succinate + H+ + Homocysteine  (cytosol)

16. L-Cysteine:2-oxoglutarate aminotransferase, EC 2.6.1.3, 2.6.1.1
   2-Oxoglutarate + L-Cysteine <-> L-Glutamate + Mercaptopyruvate  (cytosol)

17. L-Cysteate:2-oxoglutarate aminotransferase, EC 2.6.1.1
   2-Oxoglutarate + L-Cysteate <-> L-Glutamate + 3-Sulfopyruvate  (cytosol)

18. 3-Sulfino-L-alanine:2-oxoglutarate aminotransferase, EC 2.6.1.1
   L-Glutamate + 3-Sulfinopyruvate -> 2-Oxoglutarate + 3-Sulfinoalanine  (cytosol)

19. Acetyl-CoA:L-homoserine O-acetyltransferase, EC 2.3.1.31
   Acetyl-CoA + L-Homoserine -> CoA + O-Acetyl-L-homoserine  (cytosol)

20. O-Acetyl-L-homoserine acetate-lyase (adding methanethiol), EC 2.5.1.49
   H2S2O3 + O-Acetyl-L-homoserine + trdrd -> Acetate + Sulfite + Homocysteine + trdox  (cytosol)

21. Succinyl-CoA:L-homoserine O-succinyltransferase, EC 2.3.1.46
   Succinyl-CoA + L-Homoserine -> CoA + O-Succinyl-L-homoserine  (cytosol)

22. O-Succinyl-L-homoserine succinate-lyase (adding cysteine), EC 2.5.1.48, 4.2.99.9
   H2O + O-Succinyl-L-homoserine -> NH3 + Succinate + H+ + 2-Oxobutyrate  (cytosol)

23. S-Adenosylmethioninamine:putrescine 3-aminopropyltransferase, EC 2.5.1.16
   Putrescine + S-Adenosylmethioninamine -> H+ + 5-Methylthioadenosine + Spermidine  (cytosol)

24. S-Adenosylmethioninamine:putrescine 3-aminopropyltransferase, EC 2.5.1.16, 2.5.1.22
   Spermidine + S-Adenosylmethioninamine -> H+ + 5-Methylthioadenosine + Spermine  (cytosol)